Sulfur metabolism - Roseburia rectibacter
KEGG pathway rrk00920
Organism: Roseburia rectibacter (Prokaryotes > Bacteria > Clostridia > Roseburia)
Genes are placed on KEGG's reference pathway by orthology. The organism may not use every step.
Class: Metabolism > Energy metabolism

[Cysteine biosynthesis, serine => cysteine (module M00021, complete in this genome)]
1) L-Serine => O-Acetyl-L-serine. L-Serine + Acetyl-CoA <=> O-Acetyl-L-serine + CoA (R00586, EC 2.3.1.30). Catalysed by serine O-acetyltransferase: cysE (H8S51_006000).
2) O-Acetyl-L-serine + Hydrogen sulfide => L-Cysteine. O-Acetyl-L-serine + Hydrogen sulfide <=> L-Cysteine + Acetate (R00897, EC 2.5.1.47). Catalysed by cysteine synthase: cysK (H8S51_017290).

[Assimilatory sulfate reduction, sulfate => H2S (module M00176, partly present)]
1) Sulfate <=> Adenylyl sulfate. ATP + Sulfate <=> Diphosphate + Adenylyl sulfate (R00529, EC 2.7.7.4). Catalysed by bifunctional enzyme CysN/CysC: H8S51_003615; sulfate adenylyltransferase subunit 2: cysD (H8S51_003610).
2) Adenylyl sulfate => 3'-Phosphoadenylyl sulfate. ATP + Adenylyl sulfate <=> ADP + 3'-Phosphoadenylyl sulfate (R00509, EC 2.7.1.25). Catalysed by bifunctional enzyme CysN/CysC: H8S51_003615.
3) 3'-Phosphoadenylyl sulfate => Sulfite. Thioredoxin + 3'-Phosphoadenylyl sulfate <=> Thioredoxin disulfide + Sulfite + Adenosine 3',5'-bisphosphate (R02021, EC 1.8.4.8). Catalysed by phosphoadenosine phosphosulfate reductase: H8S51_014715.
4) Sulfite <=> Hydrogen sulfide. Hydrogen sulfide + 3 NADP+ + 3 H2O <=> Sulfite + 3 NADPH + 3 H+ (R00858, EC 1.8.1.2). Catalysed by anaerobic sulfite reductase subunit C: H8S51_017520.

[Further reactions]
* Adenylyl sulfate <=> Sulfite. AMP + Sulfite + FAD <=> Adenylyl sulfate + FADH2 (R08553, EC 1.8.99.2). Catalysed by adenylylsulfate reductase, subunit A: H8S51_003600; adenylylsulfate reductase, subunit B: H8S51_003605.
* 3'-Phosphoadenylyl sulfate => Adenylyl sulfate. 3'-Phosphoadenylyl sulfate + H2O <=> Adenylyl sulfate + Orthophosphate (R00508, EC 3.1.3.7). Catalysed by bifunctional oligoribonuclease and PAP phosphatase NrnA: H8S51_009535.
* Sulfite <=> Hydrogen sulfide. Sulfite + 3 NADH + 3 H+ <=> Hydrogen sulfide + 3 NAD+ + 3 H2O (R10146). Catalysed by anaerobic sulfite reductase subunit C: H8S51_017520.
* O-Succinyl-L-homoserine + Hydrogen sulfide => Succinate + L-Homocysteine. O-Succinyl-L-homoserine + Hydrogen sulfide <=> L-Homocysteine + Succinate (R01288, EC 2.5.1.48). Catalysed by cystathionine gamma-synthase: H8S51_012145.
* L-Homoserine => O-Succinyl-L-homoserine. Succinyl-CoA + L-Homoserine <=> CoA + O-Succinyl-L-homoserine (R01777, EC 2.3.1.46). Catalysed by homoserine O-succinyltransferase/O-acetyltransferase: metA (H8S51_011295).

[Other genes on the map]
* H8S51_003580: sulfate ABC transporter substrate-binding protein [K23163]
* cysT (H8S51_003585): sulfate ABC transporter permease subunit CysT [K02046]
* cysW (H8S51_003590): sulfate ABC transporter permease subunit CysW [K02047]
* H8S51_003595: ABC transporter ATP-binding protein [K02045; EC 7.3.2.3]

[Modules complete in this genome]
* Cysteine biosynthesis, serine => cysteine (M00021)
